Organism: Glycine soja

Inferred computationally, by protein orthology, from the curated rice pathway; names of forms and residue numbers follow that pathway's proteins.

Steps in order:

Reaction 1: Activation of E2F:DP complex
Inputs: DP:E2F:RBR
Outputs: DP:E2F + Homologues of Phospho-RBR1
Takes place in: nucleoplasm
Catalyst: Phospho-CDKA:CycD, cyclin-dependent protein serine/threonine kinase activity (EC 2.7.11.22)
Where:
  DP:E2F:RBR = complex of Homologues of DP transcription factor, Homologues of E2F1, Homologues of RBR1
  Homologues of DP transcription factor = any of LOC114425721, LOC114380292, LOC114377282, LOC114372925
  Homologues of E2F1 = any of LOC114379847, LOC114370063, LOC114376662, LOC114393946
  Homologues of RBR1 = any of LOC114376063, LOC114387974, LOC114409912
  DP:E2F = complex of Homologues of DP transcription factor, Homologues of E2F1
  Homologues of Phospho-RBR1 = any of phospho-LOC114376063, phospho-LOC114387974, phospho-LOC114409912
  phospho-LOC114376063: with phosphorylated residue
  phospho-LOC114387974: with phosphorylated residue
  phospho-LOC114409912: with phosphorylated residue
  Phospho-CDKA:CycD = complex of CycD, Homologues of Phospho-CDKA-1
  CycD = any of Homologues of CycD2-1, Homologues of CycD3-2, Homologues of CycD4-1
  Homologues of CycD2-1 = any of LOC114423200, LOC114396483, LOC114379824, LOC114410292
  Homologues of CycD3-2 = any of LOC114422015, LOC114403803, LOC114412428, LOC114384425, LOC114392733, LOC114369421, LOC114414741, LOC114374604, LOC114394195, LOC114408733
  Homologues of CycD4-1 = any of LOC114380870, LOC114395604, LOC114409461, LOC114395290, LOC114409199, LOC114415237, LOC114423092, LOC114383167
  Homologues of Phospho-CDKA-1 = any of phospho-LOC114412617, phospho-LOC114368710, phospho-LOC114421441, phospho-LOC114388619
  phospho-LOC114412617: with phosphorylated residue
  phospho-LOC114368710: with phosphorylated residue
  phospho-LOC114421441: with phosphorylated residue
  phospho-LOC114388619: with phosphorylated residue

Genes (sub-pathways included) (79): LOC114367305, LOC114368710, LOC114368825, LOC114369421, LOC114370063, LOC114370675, LOC114371025, LOC114372862, LOC114372925, LOC114373093, LOC114374111, LOC114374604, LOC114376063, LOC114376662, LOC114377282, LOC114378362, LOC114378535, LOC114378568, LOC114379824, LOC114379847, LOC114380292, LOC114380870, LOC114381008, LOC114381375, LOC114383167, LOC114383501, LOC114384425, LOC114386430, LOC114387056, LOC114387487, LOC114387974, LOC114388619, LOC114389439, LOC114389480, LOC114392291, LOC114392552, LOC114392595, LOC114392733, LOC114393886, LOC114393946, LOC114394195, LOC114395101, LOC114395283, LOC114395290, LOC114395604, LOC114395749, LOC114396058, LOC114396483, LOC114398268, LOC114402674, LOC114403803, LOC114404545, LOC114407215, LOC114407419, LOC114408396, LOC114408733, LOC114409199, LOC114409461, LOC114409912, LOC114410292, LOC114411187, LOC114411798, LOC114412428, LOC114412617, LOC114412666, LOC114412845, LOC114414741, LOC114415237, LOC114419953, LOC114421441, LOC114421480, LOC114421791, LOC114422015, LOC114423055, LOC114423092, LOC114423200, LOC114423716, LOC114423901, LOC114425721

Name of the pathway: G1/S transition
Plant Reactome R-GSO-9640887

Part of: Mitosis
Contains the pathways:
- Assembly of pre-replication complex (followed by: Activation of pre-replication complex)
- Activation of pre-replication complex